L-histidine degradation into L-glutamate in Lepidothrix coronata

Class: Amino-acid degradation. Proteins placed by automatic annotation (unreviewed entries).

Sub-pathway: N-formimidoyl-L-glutamate from L-histidine
Step 1 of 3: histidine ammonia-lyase (EC 4.3.1.3). Genes: HAL (A0A6J0GDB5)
  L-histidine = trans-urocanate + NH4(+) [RHEA:21232]
Step 2 of 3: urocanate hydratase (EC 4.2.1.49). Genes: UROC1 (A0A6J0HNJ7)
  4-imidazolone-5-propanoate = trans-urocanate + H2O [RHEA:13101]
Step 3 of 3: imidazolonepropionase (EC 3.5.2.7). Genes: AMDHD1 (A0A6J0GFL9)
  4-imidazolone-5-propanoate + H2O = N-formimidoyl-L-glutamate [RHEA:23660]

Not placed at a step:
Other members. Genes: FTCD (A0A6J0J3Z3)
